L-valine biosynthesis in Paraurantiacibacter namhicola

Class: Amino-acid biosynthesis. Proteins placed by automatic annotation (unreviewed entries).

Sub-pathway: L-valine from pyruvate
Step 1 of 4: acetolactate synthase (EC 2.2.1.6). Genes: ilvH (A6F65_01595, A0A1C7D8T8), ilvB (A6F65_01596, A0A1C7D8Y2)
  2 pyruvate + H(+) = (2S)-2-acetolactate + CO2 [RHEA:25249]
Step 2 of 4: ketol-acid reductoisomerase (NADP(+)) (EC 1.1.1.86); ketol-acid reductoisomerase [NAD(P)(+)] (EC 1.1.1.383). Genes: ilvC (A6F65_01593, A0A1C7D953)
  (2R)-2,3-dihydroxy-3-methylbutanoate + NADP(+) = (2S)-2-acetolactate + NADPH + H(+) [RHEA:22068]
  (2R,3R)-2,3-dihydroxy-3-methylpentanoate + NADP(+) = (S)-2-ethyl-2-hydroxy-3-oxobutanoate + NADPH + H(+) [RHEA:13493]
Step 3 of 4: dihydroxy-acid dehydratase (EC 4.2.1.9). Genes: ilvD (A6F65_01854, A0A1C7D9I3)
  (2R)-2,3-dihydroxy-3-methylbutanoate = 3-methyl-2-oxobutanoate + H2O [RHEA:24809]
  (2R,3R)-2,3-dihydroxy-3-methylpentanoate = (S)-3-methyl-2-oxopentanoate + H2O [RHEA:27694]
Step 4 of 4: branched-chain-amino-acid transaminase (EC 2.6.1.42). Genes: ilvE (A6F65_01278, A0A1C7D7X8)
  L-valine + 2-oxoglutarate = 3-methyl-2-oxobutanoate + L-glutamate [RHEA:24813]
  L-isoleucine + 2-oxoglutarate = (S)-3-methyl-2-oxopentanoate + L-glutamate [RHEA:24801]
  L-leucine + 2-oxoglutarate = 4-methyl-2-oxopentanoate + L-glutamate [RHEA:18321]
